A KEGG organism pathway
Organism: Chlorobaculum limnaeum (Prokaryotes > Bacteria > Chlorobiota > Chlorobaculum)
Derived from the reference map by orthology, which does not show that the pathway is active here.

## Reaction sequence 1 (genes listed for only part of it)
1) Geranylgeranyl diphosphate => Prephytoene diphosphate. 2 Geranylgeranyl diphosphate <=> Diphosphate + Prephytoene diphosphate (R02065, EC 2.5.1.32). Catalysed by 15-cis-phytoene synthase: BIU88_03825.
2) Prephytoene diphosphate => 15-cis-Phytoene. Prephytoene diphosphate <=> Diphosphate + 15-cis-Phytoene (R04218, EC 2.5.1.32). Catalysed by 15-cis-phytoene synthase: BIU88_03825.
3) 15-cis-Phytoene => 15,9'-dicis-Phytofluene. 15-cis-Phytoene + Plastoquinone <=> 15,9'-dicis-Phytofluene + Plastoquinol (R09653, EC 1.3.5.5). Catalysed by 15-cis-phytoene desaturase: BIU88_07080.
4) 15,9'-dicis-Phytofluene => 9,15,9'-tricis-zeta-Carotene. 15,9'-dicis-Phytofluene + Plastoquinone <=> 9,15,9'-tricis-zeta-Carotene + Plastoquinol (R09654, EC 1.3.5.5). Catalysed by 15-cis-phytoene desaturase: BIU88_07080.
5) 9,15,9'-tricis-zeta-Carotene => 9,9'-dicis-zeta-Carotene. Reaction R09655. No gene is listed for this step.
6) 9,9'-dicis-zeta-Carotene => 7,9,9'-tricis-Neurosporene. 9,9'-dicis-zeta-Carotene + Quinone <=> 7,9,9'-tricis-Neurosporene + Hydroquinone (R09656, EC 1.3.5.6). Catalysed by zeta-carotene desaturase: BIU88_03670.
7) 7,9,9'-tricis-Neurosporene => 7,9,7',9'-tetracis-Lycopene. 7,9,9'-tricis-Neurosporene + Quinone <=> 7,9,7',9'-tetracis-Lycopene + Hydroquinone (R09658, EC 1.3.5.6). Catalysed by zeta-carotene desaturase: BIU88_03670.
8) 7,9,7',9'-tetracis-Lycopene => Lycopene. Reaction R07512. No gene is listed for this step.
9) From the product of step 2: 15-cis-Phytoene => all-trans-Phytofluene. Reaction R09692. No gene is listed for this step.
10) all-trans-Phytofluene => all-trans-zeta-Carotene. all-trans-Phytofluene + Acceptor <=> all-trans-zeta-Carotene + Reduced acceptor (R04787, EC 1.3.5.5). Catalysed by 15-cis-phytoene desaturase: BIU88_07080.
11) all-trans-zeta-Carotene => all-trans-Neurosporene. all-trans-zeta-Carotene + Reduced acceptor + Oxygen <=> all-trans-Neurosporene + 2 H2O + Acceptor (R04798, EC 1.3.5.6). Catalysed by zeta-carotene desaturase: BIU88_03670.
12) all-trans-Neurosporene => Lycopene. all-trans-Neurosporene + Reduced acceptor + Oxygen <=> Lycopene + Acceptor + 2 H2O (R04800, EC 1.3.5.6). Catalysed by zeta-carotene desaturase: BIU88_03670.

## Reaction sequence 2 (genes listed for only part of it)
1) Lycopene <=> gamma-Carotene (R05341, EC 5.5.1.19). Catalysed by lycopene cyclase CruA: BIU88_11000, BIU88_09110.
2) gamma-Carotene <=> beta-Carotene (R03824, EC 5.5.1.19). Catalysed by lycopene cyclase CruA: BIU88_11000, BIU88_09110.
3) beta-Carotene => beta-Cryptoxanthin. Reaction R07558. No gene is listed for this step.
4) beta-Cryptoxanthin => Zeaxanthin. Reaction R07559. No gene is listed for this step.

## Further reactions
- Lycopene => 1-Hydroxy-1,2-dihydrolycopene. Lycopene + H2O <=> 1-Hydroxy-1,2-dihydrolycopene (R07519, EC 4.2.1.131). Catalysed by carotenoid 1,2-hydratase: BIU88_01405.
- Anhydrorhodovibrin => Rhodovibrin. Anhydrorhodovibrin + H2O <=> Rhodovibrin (R07522, EC 4.2.1.131). Catalysed by carotenoid 1,2-hydratase: BIU88_01405.
- gamma-Carotene => 1'-Hydroxy-gamma-carotene. gamma-Carotene + H2O <=> 1'-Hydroxy-gamma-carotene (R07516, EC 4.2.1.131). Catalysed by carotenoid 1,2-hydratase: BIU88_01405.
- Prephytoene diphosphate => 15-cis-Phytoene. Prephytoene diphosphate <=> all-trans-Phytoene + Diphosphate (R07270, EC 2.5.1.32). Catalysed by 15-cis-phytoene synthase: BIU88_03825.
- 15-cis-Phytoene => all-trans-Phytofluene. all-trans-Phytoene + Acceptor <=> all-trans-Phytofluene + Reduced acceptor (R04786, EC 1.3.5.5). Catalysed by 15-cis-phytoene desaturase: BIU88_07080.
- all-trans-Neurosporene => Chloroxanthin. all-trans-Neurosporene + H2O <=> Chloroxanthin (R07532, EC 4.2.1.131). Catalysed by carotenoid 1,2-hydratase: BIU88_01405.
- Spheroidene => Hydroxyspheroidene. Spheroidene + H2O <=> Hydroxyspheroidene (R07536, EC 4.2.1.131). Catalysed by carotenoid 1,2-hydratase: BIU88_01405.
- Spheroidenone => Hydroxyspheroidenone. Spheroidenone + H2O <=> Hydroxyspheroidenone (R07539, EC 4.2.1.131). Catalysed by carotenoid 1,2-hydratase: BIU88_01405.
- 3,4-Dihydroanhydrorhodovibrin => 3',4'-Dihydrorhodovibrin. 3,4-Dihydroanhydrorhodovibrin + H2O <=> 3',4'-Dihydrorhodovibrin (R07528, EC 4.2.1.131). Catalysed by carotenoid 1,2-hydratase: BIU88_01405.
- gamma-Carotene => Chlorobactene. gamma-Carotene + 2 Acceptor <=> Chlorobactene + 2 Reduced acceptor (R07541, EC 1.3.99.39). Catalysed by carotenoid phi-ring synthase / carotenoid chi-ring synthase: BIU88_01545.
- Chlorobactene => Hydroxychlorobactene. Chlorobactene + H2O <=> Hydroxychlorobactene (R07543, EC 4.2.1.131). Catalysed by carotenoid 1,2-hydratase: BIU88_01405.
- Hydroxychlorobactene <=> Hydroxychlorobactene glucoside (R07544). Catalysed by chlorobactene glucosyltransferase: BIU88_10685.
- Hydroxychlorobactene glucoside <=> Hydroxychlorobactene glucoside ester (R07545). Catalysed by chlorobactene lauroyltransferase: BIU88_06270.
- 1'-Hydroxy-gamma-carotene <=> 1'-Hydroxy-gamma-carotene glucoside (R07546). Catalysed by chlorobactene glucosyltransferase: BIU88_10685.
- 1'-Hydroxy-gamma-carotene glucoside <=> 1'-Hydroxy-gamma-carotene glucoside ester (R07547). Catalysed by chlorobactene lauroyltransferase: BIU88_06270.
- beta-Carotene => beta-Isorenieratene. beta-Carotene + 2 Acceptor <=> beta-Isorenieratene + 2 Reduced acceptor (R07857, EC 1.3.99.39). Catalysed by carotenoid phi-ring synthase / carotenoid chi-ring synthase: BIU88_01545.
- beta-Isorenieratene => Isorenieratene. beta-Isorenieratene + 2 Acceptor <=> Isorenieratene + 2 Reduced acceptor (R07858, EC 1.3.99.39). Catalysed by carotenoid phi-ring synthase / carotenoid chi-ring synthase: BIU88_01545.

Name of this pathway: Carotenoid biosynthesis - Chlorobaculum limnaeum
KEGG pathway clz00906
Class: Metabolism > Metabolism of terpenoids and polyketides
